Peptidoglycan biosynthesis in Pseudoxanthomonas suwonensis 11-1

Class: Cell wall biogenesis. Proteins placed by automatic annotation (unreviewed entries).

Member: D-alanine--D-alanine ligase (EC 6.3.2.4). Genes: ddl (Psesu_0641, E6WQP9)
  2 D-alanine + ATP = D-alanyl-D-alanine + ADP + phosphate + H(+) [RHEA:11224]
Member: UDP-N-acetylmuramate dehydrogenase (EC 1.3.1.98). Genes: murB (Psesu_1238, E6WSD7)
  UDP-N-acetyl-alpha-D-muramate + NADP(+) = UDP-N-acetyl-3-O-(1-carboxyvinyl)-alpha-D-glucosamine + NADPH + H(+) [RHEA:12248]
Member: UDP-N-acetylmuramoyl-L-alanine--D-glutamate ligase (EC 6.3.2.9); UDP-N-acetylmuramoyl-L-alanine--L-glutamate ligase (EC 6.3.2.53). Genes: murD2 (Psesu_0813, E6WQZ4)
  UDP-N-acetyl-alpha-D-muramoyl-L-alanine + D-glutamate + ATP = UDP-N-acetyl-alpha-D-muramoyl-L-alanyl-D-glutamate + ADP + phosphate + H(+) [RHEA:16429]
  UDP-N-acetyl-alpha-D-muramoyl-L-alanine + L-glutamate + ATP = UDP-N-acetyl-alpha-D-muramoyl-L-alanyl-L-glutamate + ADP + phosphate + H(+) [RHEA:58816]
Member: UDP-N-acetylglucosamine 1-carboxyvinyltransferase (EC 2.5.1.7). Genes: murA (Psesu_1072, E6WRX3)
  phosphoenolpyruvate + UDP-N-acetyl-alpha-D-glucosamine = UDP-N-acetyl-3-O-(1-carboxyvinyl)-alpha-D-glucosamine + phosphate [RHEA:18681]
Member: UDP-N-acetylmuramate--L-alanine ligase (EC 6.3.2.8). Genes: murC (Psesu_0640, E6WQP8)
  UDP-N-acetyl-alpha-D-muramate + L-alanine + ATP = UDP-N-acetyl-alpha-D-muramoyl-L-alanine + ADP + phosphate + H(+) [RHEA:23372]
Member: UDP-N-acetylmuramoyl-L-alanyl-D-glutamate--2,6-diaminopimelate ligase (EC 6.3.2.13). Genes: murE (Psesu_0635, E6WQP3)
  UDP-N-acetyl-alpha-D-muramoyl-L-alanyl-D-glutamate + meso-2,6-diaminopimelate + ATP = UDP-N-acetyl-alpha-D-muramoyl-L-alanyl-gamma-D-glutamyl-meso-2,6-diaminopimelate + ADP + phosphate + H(+) [RHEA:23676]
Member: peptidoglycan glycosyltransferase (EC 2.4.99.28). Genes: mrdB (Psesu_0277, E6WPW1), Psesu_0541 (E6WQF0), ftsW (Psesu_0638, E6WQP6), Psesu_0698 (E6WQV2), mtgA (Psesu_0748, E6WRE3), Psesu_1795 (E6WTY8)
  [GlcNAc-(1->4)-Mur2Ac(oyl-L-Ala-gamma-D-Glu-L-Lys-D-Ala-D-Ala)](n)-di-trans,octa-cis-undecaprenyl diphosphate + beta-D-GlcNAc-(1->4)-Mur2Ac(oyl-L-Ala-gamma-D-Glu-L-Lys-D-Ala-D-Ala)-di-trans,octa-cis-undecaprenyl diphosphate = [GlcNAc-(1->4)-Mur2Ac(oyl-L-Ala-gamma-D-Glu-L-Lys-D-Ala-D-Ala)](n+1)-di-trans,octa-cis-undecaprenyl diphosphate + di-trans,octa-cis-undecaprenyl diphosphate + H(+) [RHEA:23708]
Member: UDP-N-acetylmuramoyl-tripeptide--D-alanyl-D-alanine ligase (EC 6.3.2.10). Genes: murF (Psesu_0636, E6WQP4)
  D-alanyl-D-alanine + UDP-N-acetyl-alpha-D-muramoyl-L-alanyl-gamma-D-glutamyl-meso-2,6-diaminopimelate + ATP = UDP-N-acetyl-alpha-D-muramoyl-L-alanyl-gamma-D-glutamyl-meso-2,6-diaminopimeloyl-D-alanyl-D-alanine + ADP + phosphate + H(+) [RHEA:28374]
Member: phospho-N-acetylmuramoyl-pentapeptide-transferase (EC 2.7.8.13). Genes: mraY (Psesu_0637, E6WQP5)
  UDP-N-acetyl-alpha-D-muramoyl-L-alanyl-gamma-D-glutamyl-meso-2,6-diaminopimeloyl-D-alanyl-D-alanine + di-trans,octa-cis-undecaprenyl phosphate = di-trans,octa-cis-undecaprenyl diphospho-N-acetyl-alpha-D-muramoyl-L-alanyl-D-glutamyl-meso-2,6-diaminopimeloyl-D-alanyl-D-alanine + UMP [RHEA:28386]
Member: undecaprenyldiphospho-muramoylpentapeptide beta-N-acetylglucosaminyltransferase (EC 2.4.1.227). Genes: murG (Psesu_0639, E6WQP7)
  di-trans,octa-cis-undecaprenyl diphospho-N-acetyl-alpha-D-muramoyl-L-alanyl-D-glutamyl-meso-2,6-diaminopimeloyl-D-alanyl-D-alanine + UDP-N-acetyl-alpha-D-glucosamine = di-trans,octa-cis-undecaprenyl diphospho-[N-acetyl-alpha-D-glucosaminyl-(1->4)]-N-acetyl-alpha-D-muramoyl-L-alanyl-D-glutamyl-meso-2,6-diaminopimeloyl-D-alanyl-D-alanine + UDP + H(+) [RHEA:31227]
Member: UDP-N-acetyl-alpha-D-muramoyl-L-alanyl-L-glutamate epimerase (EC 5.1.1.23). Genes: murL (Psesu_0812, E6WQZ3)
  UDP-N-acetyl-alpha-D-muramoyl-L-alanyl-L-glutamate + ATP + H2O = UDP-N-acetyl-alpha-D-muramoyl-L-alanyl-D-glutamate + AMP + diphosphate + H(+) [RHEA:58812]
Other members. Genes: mrdA (Psesu_0276, E6WPW0), Psesu_0280 (E6WPW4), ftsI (Psesu_0634, E6WQP2), murJ (Psesu_0974, E6WR80)
